MapMan bin: Cell cycle organisation > DNA replication > elongation > DNA polymerase delta complex
Species: Coffea canephora
Database: MapMan bin assignment (PLAZA 5.0)
Identifier: 13.2.3.2
Parent bin: Cell cycle organisation > DNA replication > elongation
Child terms with annotated genes: Cell cycle organisation > DNA replication > elongation > DNA polymerase delta complex > component POLD1 (1); Cell cycle organisation > DNA replication > elongation > DNA polymerase delta complex > component POLD3 (1); Cell cycle organisation > DNA replication > elongation > DNA polymerase delta complex > component POLD4 (1)

Cell cycle organisation > DNA replication > elongation > DNA polymerase delta complex > component POLD1 (1):
Cc07_g18900

Cell cycle organisation > DNA replication > elongation > DNA polymerase delta complex > component POLD3 (1):
Cc05_g10930

Cell cycle organisation > DNA replication > elongation > DNA polymerase delta complex > component POLD4 (1):
- Cc11_g00500
